One subsystem of 679663.3 (emmamglass/ProbioticsAndWomensHealth), a genome-scale metabolic model of Corynebacterium canis: 15 reactions and 10 genes.
The model file names no subsystems; reactions are grouped by the subsystem or pathway that their identifiers have in BiGG, VMH, KEGG or MetaCyc, so a group may be only a fragment of its pathway.
Gene identifiers with a prefix, such as cbw:RR42_s3042, appear to be sequence matches in KEGG and can belong to other species.

1. 3-Hydroxyacyl-Coa Dehydrogenase (C16:0), EC 1.1.1.211, 1.1.1.35
   3-Oxopalmitoyl-CoA + NADH + H+ <=> NAD + (S)-3-Hydroxyhexadecanoyl-CoA  (cytosol)
   Genes: cbw:RR42_s3042

2. Enoyl-Coa Hydratase (C16:0), EC 4.2.1.17, 4.2.1.74
   (S)-3-Hydroxyhexadecanoyl-CoA <=> (2E)-Hexadecenoyl-CoA + H2O  (cytosol)
   Genes: cceu:CBR64_10755 or cvt:B843_04785 or cei:CEPID_11445 or cvt:B843_04710 or dex:HWD60_13890 or cei:CEPID_03730

3. 3-Hydroxyacyl-Coa Dehydrogenase (C8:0), EC 1.1.1.211, 1.1.1.35
   3-Oxooctanoyl-CoA + NADH + H+ <=> NAD + (S)-Hydroxyoctanoyl-CoA  (cytosol)
   Genes: cbw:RR42_s3042

4. Enoyl-Coa Hydratase (C8:0), EC 4.2.1.17, 4.2.1.74
   (S)-Hydroxyoctanoyl-CoA <=> (2E)-Octenoyl-CoA + H2O  (cytosol)
   Genes: cceu:CBR64_10755 or cvt:B843_04785 or cei:CEPID_11445 or cvt:B843_04710 or dex:HWD60_13890 or cei:CEPID_03730

5. 3-Hydroxyacyl-Coa Dehydrogenase (C10:0), EC 1.1.1.211, 1.1.1.35
   3-Oxodecanoyl-CoA + NADH + H+ <=> NAD + (S)-Hydroxydecanoyl-CoA  (cytosol)
   Genes: cbw:RR42_s3042

6. Enoyl-Coa Hydratase (C10:0), EC 4.2.1.17, 4.2.1.74
   (S)-Hydroxydecanoyl-CoA <=> (2E)-Decenoyl-CoA + H2O  (cytosol)
   Genes: cceu:CBR64_10755 or cvt:B843_04785 or cei:CEPID_11445 or cvt:B843_04710 or dex:HWD60_13890 or cei:CEPID_03730

7. 3-Hydroxyacyl-Coa Dehydrogenase (C12:0), EC 1.1.1.211, 1.1.1.35
   3-Oxododecanoyl-CoA + NADH + H+ <=> NAD + (S)-3-Hydroxydodecanoyl-CoA  (cytosol)
   Genes: cbw:RR42_s3042

8. Enoyl-Coa Hydratase (C12:0), EC 4.2.1.17, 4.2.1.74
   (S)-3-Hydroxydodecanoyl-CoA <=> (2E)-Dodecenoyl-CoA + H2O  (cytosol)
   Genes: cceu:CBR64_10755 or cvt:B843_04785 or cei:CEPID_11445 or cvt:B843_04710 or dex:HWD60_13890 or cei:CEPID_03730

9. 3-Hydroxyacyl-Coa Dehydrogenase (C14:0), EC 1.1.1.211, 1.1.1.35
   3-Oxotetradecanoyl-CoA + NADH + H+ <=> NAD + (S)-3-Hydroxytetradecanoyl-CoA  (cytosol)
   Genes: cbw:RR42_s3042

10. Enoyl-Coa Hydratase (C14:0), EC 4.2.1.17, 4.2.1.74
   (S)-3-Hydroxytetradecanoyl-CoA <=> (2E)-Tetradecenoyl-CoA + H2O  (cytosol)
   Genes: cceu:CBR64_10755 or cvt:B843_04785 or cei:CEPID_11445 or cvt:B843_04710 or dex:HWD60_13890 or cei:CEPID_03730

11. Palmitoyl-Coa Deacylase, EC 3.1.2.2, 3.1.2.22
   H2O + Palmitoyl-CoA => CoA + H+ + Palmitate  (cytosol)
   Genes: caz:CARG_07015 or led:BBK82_20585

12. Acetyl-Coa C-Acyltransferase, Putative / 3-Ketoacyl-Coa Thiolase, Putative, EC 2.3.1.16, 2.3.1.9
   Butyryl-CoA + Acetyl-CoA <=> CoA + 3-Oxohexanoyl-CoA  (cytosol)
   Genes: cpho:CPHO_06850

13. 3-Hydroxyacyl-Coa Dehydrogenase (C6:0), EC 1.1.1.211, 1.1.1.35
   3-Oxohexanoyl-CoA + NADH + H+ <=> NAD + (S)-Hydroxyhexanoyl-CoA  (cytosol)
   Genes: cbw:RR42_s3042

14. Enoyl-Coa Hydratase (C6:0), EC 4.2.1.-, 4.2.1.17, 4.2.1.74
   (S)-Hydroxyhexanoyl-CoA <=> (2E)-Hexenoyl-CoA + H2O  (cytosol)
   Genes: cceu:CBR64_10755 or cvt:B843_04785 or cei:CEPID_11445 or cvt:B843_04710 or dex:HWD60_13890 or cei:CEPID_03730

15. (3S)-3-Hydroxyacyl-CoA hydro-lyase, EC 4.2.1.-, 4.2.1.134, 4.2.1.17
   (S)-3-Hydroxyacyl-CoA <=> trans-2-Enoyl-CoA + H2O  (cytosol)
   Genes: dex:HWD60_13890

Genes: cceu:CBR64_10755, cvt:B843_04785, cei:CEPID_11445, cvt:B843_04710, dex:HWD60_13890, cei:CEPID_03730, cbw:RR42_s3042, caz:CARG_07015, led:BBK82_20585, cpho:CPHO_06850

Subsystem: Fatty acid elongation